MapMan bin: Cellular respiration > oxidative phosphorylation > cytochrome c oxidase complex > core components
Species: Daucus carota
Database: MapMan bin assignment (PLAZA 5.0)
Identifier: 2.4.5.1
Parent bin: Cellular respiration > oxidative phosphorylation > cytochrome c oxidase complex
Child terms with annotated genes: Cellular respiration > oxidative phosphorylation > cytochrome c oxidase complex > core components > component COX1 (1); Cellular respiration > oxidative phosphorylation > cytochrome c oxidase complex > core components > component COX2 (1); Cellular respiration > oxidative phosphorylation > cytochrome c oxidase complex > core components > component COX3 (1); Cellular respiration > oxidative phosphorylation > cytochrome c oxidase complex > core components > component COX5b (3); Cellular respiration > oxidative phosphorylation > cytochrome c oxidase complex > core components > component COX5c (4); Cellular respiration > oxidative phosphorylation > cytochrome c oxidase complex > core components > component COX6a (2); Cellular respiration > oxidative phosphorylation > cytochrome c oxidase complex > core components > component COX6b (4)

Cellular respiration > oxidative phosphorylation > cytochrome c oxidase complex > core components > component COX1 (1):
- DCAR_032457

Cellular respiration > oxidative phosphorylation > cytochrome c oxidase complex > core components > component COX2 (1):
- DCAR_032452

Cellular respiration > oxidative phosphorylation > cytochrome c oxidase complex > core components > component COX3 (1):
- DCAR_032446

Cellular respiration > oxidative phosphorylation > cytochrome c oxidase complex > core components > component COX5b (3):
DCAR_025477, DCAR_025479, DCAR_025480

Cellular respiration > oxidative phosphorylation > cytochrome c oxidase complex > core components > component COX5c (4):
- DCAR_002894
- DCAR_012353
- DCAR_018297
- DCAR_021711

Cellular respiration > oxidative phosphorylation > cytochrome c oxidase complex > core components > component COX6a (2):
- DCAR_021459
- DCAR_025838

Cellular respiration > oxidative phosphorylation > cytochrome c oxidase complex > core components > component COX6b (4):
- DCAR_020002
- DCAR_009578
- DCAR_017937
- DCAR_014723
